# Virion - Flavivirus and Alphavirus - Grus americana (Whooping crane)
KEGG pathway game03264
Organism: Grus americana (Whooping crane) (Eukaryotes > Animals > Birds > other Neoaves)
Genes are placed on KEGG's reference pathway by orthology. The organism may not use every step.
Only part of this genome's gene assignments is listed here.
Class: Genetic Information Processing > Information processing in viruses

## Genes
* TYRO3 (129207077): TYRO3 protein tyrosine kinase 3 [K05116; EC 2.7.10.1]
* 129198520: C-type lectin domain family 4 member L/M [K06563]
